MapMan bin: Protein homeostasis > ubiquitin-proteasome system > ubiquitin-fold protein conjugation > RUB/NEDD8 conjugation (neddylation) > RUB activating E1 heterodimer
Species: Lactuca sativa
Database: MapMan bin assignment (PLAZA 5.0)
Identifier: 19.2.2.3.2
Parent bin: Protein homeostasis > ubiquitin-proteasome system > ubiquitin-fold protein conjugation > RUB/NEDD8 conjugation (neddylation)
Child terms with annotated genes: Protein homeostasis > ubiquitin-proteasome system > ubiquitin-fold protein conjugation > RUB/NEDD8 conjugation (neddylation) > RUB activating E1 heterodimer > large component ECR1 (1); Protein homeostasis > ubiquitin-proteasome system > ubiquitin-fold protein conjugation > RUB/NEDD8 conjugation (neddylation) > RUB activating E1 heterodimer > small component AXR1/AXL (1)

Protein homeostasis > ubiquitin-proteasome system > ubiquitin-fold protein conjugation > RUB/NEDD8 conjugation (neddylation) > RUB activating E1 heterodimer > large component ECR1 (1):
- Lsat_1_v5_gn_9_81160

Protein homeostasis > ubiquitin-proteasome system > ubiquitin-fold protein conjugation > RUB/NEDD8 conjugation (neddylation) > RUB activating E1 heterodimer > small component AXR1/AXL (1):
- Lsat_1_v5_gn_9_43200
